Pathway: Carbon fixation pathways in prokaryotes - Ornithinimicrobium ciconiae
KEGG pathway orz00720
Organism: Ornithinimicrobium ciconiae (Prokaryotes > Bacteria > Actinomycetota > Ornithinimicrobium)
The steps and any description are KEGG's general ones. This genome's genes are matched to them by orthology.
Class: Metabolism > Energy metabolism

Carbon fixation is an important pathway for autotrophs living in various environments. Plants and cyanobacteria fix CO2 as organic compounds using solar energy mainly by the reductive pentose phosphate cycle (also called Calvin cycle, Calvin-Benson cycle, or Calvin-Benson-Bassham cycle). There are, at least, five additional carbon fixation pathways known to exist in autotrophic bacteria and archaea, which differ in reducing compounds, energy source, and oxygen sensitivity of enzymes. (i) The reductive citric acid cycle (Arnon-Buchanan cycle) is found in microaerophiles and anaerobes, such as green sulfur bacteria. In one complete turn of this cycle, four molecules of CO2 are fixed by the enzymes that are sensitive to oxygen, resulting in the production of one molecule of oxaloacetate, which is itself an intermediate of the cycle. (ii) The reductive acetyl-CoA pathway (Wood-Ljungdahl pathway) is found in strictly anaerobic bacteria and archaea (Proteobacteria, Planctomycetes, Spirochaetes, and Euryarchaeota), some of which are methane-forming. A bifunctional enzyme, carbon monoxide dehydrogenase/acetyl-CoA synthase, catalyzes the reactions from CO2 to CO and from CO2 to a methyl group, and then to generate acetyl-CoA. (iii) The 3-hydroxypropionate bicycle is found in some green non-sulphur bacteria of the family Chloroflexaceae. In one complete turn of this bicycle, three molecules of bicarbonate are converted into one molecule of pyruvate. In addition, this bicycle provides the secondary benefit of useful intermediates for biosynthesis: acetyl-CoA, glyoxylate, and succinyl-CoA. (iv) The hydroxypropionate-hydroxybutyrate cycle is found in aerobic Crenarchaeota, Acidianus, Metallosphaera, and Sulfolobales. Some of the intermediates and the carboxylation reactions are the same as in the 3-hydroxypropionate bicycle. One complete turn of this cycle generates two molecules of acetyl-CoA, one of which is reutilized in the the cycle and the other is removed for cell material biosynthesis. (v) The dicarboxylate-hydroxybutyrate cycle was named after its intermediates: succinate (a kind of dicarboxylate) and hydroxybutyrate. This cycle has been found only in Ignicoccus hospitals, a strictly anaerobic hyperthermophilic archaea. Recent genome study suggests that this cycle may exist in Desulfurococcales (to which Ignicoccus belongs) and Thermoproteales (a taxon close to the origin of archaea). The first half of the cycle, from acetyl-CoA to succinate-CoA, corresponds to the reductive citric acid cycle and the latter half of the cycle, from succinate-CoA to two molecules of acetyl-CoA, corresponds to the hydroxypropionate-hydroxybutyrate cycle.

Phosphate acetyltransferase-acetate kinase pathway, acetyl-CoA => acetate (module M00579, complete in this genome):
(1) Acetyl-CoA <=> Acetyl phosphate. Acetyl-CoA + Orthophosphate <=> CoA + Acetyl phosphate (R00230, EC 2.3.1.8). Catalysed by phosphate acetyltransferase: FNH13_10010.
(2) Acetyl phosphate <=> Acetate. ATP + Acetate <=> ADP + Acetyl phosphate (R00315, EC 2.7.2.1). Catalysed by acetate kinase: FNH13_10005.

Reductive citrate cycle (Arnon-Buchanan cycle) (module M00173, partly present):
(1) Acetyl-CoA => Pyruvate. 2 Reduced ferredoxin + Acetyl-CoA + CO2 + 2 H+ <=> 2 Oxidized ferredoxin + Pyruvate + CoA (R01196, EC 1.2.7.11). Catalysed by 2-oxoglutarate/2-oxoacid ferredoxin oxidoreductase subunit alpha: FNH13_04735; 2-oxoglutarate/2-oxoacid ferredoxin oxidoreductase subunit beta: FNH13_04730.
(2) Pyruvate => Phosphoenolpyruvate. ATP + Pyruvate + Orthophosphate <=> AMP + Phosphoenolpyruvate + Diphosphate (R00206, EC 2.7.9.1). Catalysed by pyruvate, orthophosphate dikinase: FNH13_13480.
(3) Phosphoenolpyruvate => Oxaloacetate. Orthophosphate + Oxaloacetate <=> H2O + Phosphoenolpyruvate + CO2 (R00345, EC 4.1.1.31). Catalysed by phosphoenolpyruvate carboxylase: FNH13_14070.
(4) Oxaloacetate => (S)-Malate. (S)-Malate + NAD+ <=> Oxaloacetate + NADH + H+ (R00342, EC 1.1.1.37). Catalysed by malate dehydrogenase: FNH13_06060.
(5) (S)-Malate <=> Fumarate. (S)-Malate <=> Fumarate + H2O (R01082, EC 4.2.1.2). Catalysed by fumarate hydratase, class I: FNH13_05315; fumarate hydratase, class II: FNH13_16340.
(6) Fumarate <=> Succinate. Quinone + Succinate <=> Hydroquinone + Fumarate (R02164, EC 1.3.5.1). Catalysed by succinate dehydrogenase flavoprotein subunit: FNH13_16800; succinate dehydrogenase iron-sulfur subunit: FNH13_16795; succinate dehydrogenase cytochrome b subunit: FNH13_16805.
(7) Succinate => Succinyl-CoA. ATP + Succinate + CoA <=> ADP + Orthophosphate + Succinyl-CoA (R00405, EC 6.2.1.5). Catalysed by succinyl-CoA synthetase alpha subunit: sucD (FNH13_06025); succinyl-CoA synthetase beta subunit: sucC (FNH13_06020).
(8) Succinyl-CoA => 2-Oxoglutarate. 2 Reduced ferredoxin + Succinyl-CoA + CO2 + 2 H+ <=> 2 Oxidized ferredoxin + 2-Oxoglutarate + CoA (R01197, EC 1.2.7.11, 1.2.7.3). Catalysed by 2-oxoglutarate/2-oxoacid ferredoxin oxidoreductase subunit alpha: FNH13_04735; 2-oxoglutarate/2-oxoacid ferredoxin oxidoreductase subunit beta: FNH13_04730.
(9) 2-Oxoglutarate => Isocitrate. Isocitrate + NADP+ <=> 2-Oxoglutarate + CO2 + NADPH + H+ (R00267, EC 1.1.1.42). Catalysed by isocitrate dehydrogenase: FNH13_06065.
(10) Isocitrate => cis-Aconitate. Isocitrate <=> cis-Aconitate + H2O (R01900, EC 4.2.1.3). Catalysed by aconitate hydratase A / 2-methylisocitrate dehydratase: FNH13_09085.
(11) cis-Aconitate => Citrate. Citrate <=> cis-Aconitate + H2O (R01325, EC 4.2.1.3). Catalysed by aconitate hydratase A / 2-methylisocitrate dehydratase: FNH13_09085.
(12) Citrate => (3S)-Citryl-CoA. Reaction R01322. No gene is listed for this step.
(13) (3S)-Citryl-CoA => Oxaloacetate + Acetyl-CoA. Reaction R00354. No gene is listed for this step.

Further reactions:
- (S)-Methylmalonyl-CoA => (R)-Methylmalonyl-CoA. (R)-Methylmalonyl-CoA <=> (S)-Methylmalonyl-CoA (R02765, EC 5.1.99.1). Catalysed by methylmalonyl-CoA/ethylmalonyl-CoA epimerase: mce (FNH13_16025).
- (R)-Methylmalonyl-CoA <=> Succinyl-CoA (R00833, EC 5.4.99.2). Catalysed by methylmalonyl-CoA mutase: FNH13_06605, scpA (FNH13_06610).
- Succinate semialdehyde => 4-Hydroxybutanoic acid. 4-Hydroxybutanoic acid + NADP+ <=> Succinate semialdehyde + H+ + NADPH (R09281, EC 1.1.1.-). Catalysed by succinate semialdehyde reductase (NADPH): FNH13_07770.
- Acetoacetyl-CoA => Acetyl-CoA. 2 Acetyl-CoA <=> CoA + Acetoacetyl-CoA (R00238, EC 2.3.1.9). Catalysed by acetyl-CoA C-acetyltransferase: FNH13_07735, FNH13_16530, FNH13_04865, FNH13_09225, FNH13_16010.
- Formate + Tetrahydrofolate => 10-Formyltetrahydrofolate. Tetrahydrofolate + Formate + ATP <=> ADP + Orthophosphate + 10-Formyltetrahydrofolate (R00943, EC 6.3.4.3). Catalysed by formate--tetrahydrofolate ligase: FNH13_16855.
- 10-Formyltetrahydrofolate => 5,10-Methenyltetrahydrofolate. 5,10-Methenyltetrahydrofolate + H2O <=> 10-Formyltetrahydrofolate + H+ (R01655, EC 3.5.4.9). Catalysed by methylenetetrahydrofolate dehydrogenase (NADP+) / methenyltetrahydrofolate cyclohydrolase: FNH13_06050.
- 5,10-Methenyltetrahydrofolate => 5,10-Methylenetetrahydrofolate. 5,10-Methylenetetrahydrofolate + NADP+ <=> 5,10-Methenyltetrahydrofolate + NADPH (R01220, EC 1.5.1.5). Catalysed by methylenetetrahydrofolate dehydrogenase (NADP+) / methenyltetrahydrofolate cyclohydrolase: FNH13_06050.
- Acetate => Acetyl-CoA. ATP + Acetate + CoA <=> AMP + Diphosphate + Acetyl-CoA (R00235, EC 6.2.1.1). Catalysed by acetyl-CoA synthetase: acs (FNH13_17825), FNH13_03930, FNH13_06760.

Modules complete in this genome:
- Phosphate acetyltransferase-acetate kinase pathway, acetyl-CoA => acetate (M00579)
